Ethanolamine degradation in Pseudomonas sihuiensis

Class: Amine and polyamine degradation. Proteins placed by automatic annotation (unreviewed entries).

Member: ethanolamine ammonia-lyase (EC 4.3.1.7). Genes: eutC (SAMN05216363_0863, A0A1H2L9I8), eutB (SAMN05216363_0864, A0A1H2L9V9)
  ethanolamine = acetaldehyde + NH4(+) [RHEA:15313]
